Polypeptide chain elongation in Zygotorulaspora mrakii

Class: Protein biosynthesis. Proteins placed by automatic annotation (unreviewed entries).

Member. Genes: HG535_0B04430 (A0A7H9AYL9)
  ATP + H2O = ADP + phosphate + H(+) [RHEA:13065]
Other members. Genes: MEF1 (HG535_0D06000, A0A7H9B2K8)
